Organism: Cucumis sativus L.
Source: MapMan bin assignment (PLAZA 5.0)

Genes assigned to this bin (1):
- CsaV3_1G041220

MapMan bin: Coenzyme metabolism > prenylquinone biosynthesis > accessory protein activities > accessory protein (COQ9)
Identifier: 7.8.5.3
Parent bin: Coenzyme metabolism > prenylquinone biosynthesis > accessory protein activities
